LPS lipid A biosynthesis in Microbacterium enclense

Class: Bacterial outer membrane biogenesis. Proteins placed by automatic annotation (unreviewed entries).

Member: UDP-N-acetylglucosamine diphosphorylase (EC 2.7.7.23); glucosamine-1-phosphate N-acetyltransferase (EC 2.3.1.157). Genes: glmU (SAMN05216418_2645, A0A1G6N809)
  N-acetyl-alpha-D-glucosamine 1-phosphate + UTP + H(+) = UDP-N-acetyl-alpha-D-glucosamine + diphosphate [RHEA:13509]
  alpha-D-glucosamine 1-phosphate + acetyl-CoA = N-acetyl-alpha-D-glucosamine 1-phosphate + CoA + H(+) [RHEA:13725]
